Organism: Streptosporangium becharense. Proteins placed by automatic annotation (unreviewed entries).

Member: beta-ketoacyl-[acyl-carrier-protein] synthase III (EC 2.3.1.180). Genes: fabH (F4562_005277, A0A7W9IKQ9)
  malonyl-[ACP] + acetyl-CoA + H(+) = 3-oxobutanoyl-[ACP] + CO2 + CoA [RHEA:12080]
Member: beta-ketoacyl-[acyl-carrier-protein] synthase I (EC 2.3.1.41); beta-ketoacyl-[acyl-carrier-protein] synthase II (EC 2.3.1.179). Genes: F4562_005275 (A0A7W9IK32)
  a fatty acyl-[ACP] + malonyl-[ACP] + H(+) = a 3-oxoacyl-[ACP] + holo-[ACP] + CO2 [RHEA:22836]
  (9Z)-hexadecenoyl-[ACP] + malonyl-[ACP] + H(+) = 3-oxo-(11Z)-octadecenoyl-[ACP] + holo-[ACP] + CO2 [RHEA:55040]
Other members. Genes: acpP (F4562_005276, A0A7W9IK40), F4562_006229 (A0A7W9MJE9)

Pathway: fatty acid biosynthesis (lipid metabolism) in Streptosporangium becharense.
